Prephenate biosynthesis in Acinetobacter kyonggiensis

Class: Metabolic intermediate biosynthesis. Proteins placed by automatic annotation (unreviewed entries).

Sub-pathway: prephenate from chorismate
Step 1 of 1: chorismate mutase (EC 5.4.99.5); prephenate dehydratase (EC 4.2.1.51). Genes: SAMN05421643_11193 (A0A1H3K7E2)
  chorismate = prephenate [RHEA:13897]
  prephenate + H(+) = 3-phenylpyruvate + CO2 + H2O [RHEA:21648]
